Starch and sucrose metabolism in Paenibacillus terrae (strain HPL-003)
Subsystem of Path2Models BMID000000140306, a genome-scale metabolic model of Paenibacillus terrae (strain HPL-003). It holds 32 reactions and 49 genes.
The model assigns no subsystems; reactions are grouped by the KEGG pathway of their KEGG reaction, so a group may be only a fragment of its pathway. Arrows are two-way because the pipeline did not curate directions.

- beta-D-fructofuranose 6-phosphate(2-) ⇌ alpha-D-glucose 6-phosphate(2-) in the intracellular. alpha-D-Glucose 6-phosphate ketol-isomerase (EC 5.3.1.9), encoded by HPL003_14760.
- alpha-D-glucose 6-phosphate(2-) ⇌ alpha-D-glucose 1-phosphate(2-) in the intracellular. alpha-D-Glucose 1-phosphate 1,6-phosphomutase (EC 5.4.2.10, 5.4.2.2, 5.4.2.5, 5.4.2.6, 5.4.2.8), encoded by HPL003_04690.
- H(+) + diphosphate(3-) + UDP-D-glucose(2-) ⇌ H(+) + UTP (3-) + alpha-D-glucose 1-phosphate(2-) in the intracellular. UTP:alpha-D-glucose-1-phosphate uridylyltransferase (EC 2.7.7.9), encoded by HPL003_04210 or HPL003_09315 or HPL003_13870.
- H(+) + ATP + alpha-D-glucose 1-phosphate(2-) ⇌ diphosphate(3-) + ADP-D-glucose in the intracellular. ATP:alpha-D-glucose-1-phosphate adenylyltransferase (EC 2.7.7.27), encoded by HPL003_19160 or HPL003_19165.
- linear maltodextrin + ADP ⇌ ADP-D-glucose + linear maltodextrin in the intracellular. ADP-glucose:1,4-alpha-D-glucan 4-alpha-D-glucosyltransferase (EC 2.4.1.21), encoded by HPL003_20405.
- linear maltodextrin ⇌ starch in the intracellular. 1,4-alpha-D-Glucan:1,4-alpha-D-glucan 6-alpha-D-(1,4-alpha-D-glucano)-transferase (EC 2.4.1.18), encoded by HPL003_20400.
- starch ⇌ starch + H2O in the intracellular. 1,4-alpha-D-Glucan glucanohydrolase (EC 3.2.1.1), encoded by HPL003_05830 or HPL003_06095 or HPL003_21345.
- linear maltodextrin + alpha-D-glucose 1-phosphate(2-) ⇌ starch + phosphate in the intracellular. 1,4-alpha-D-Glucan:orthophosphate alpha-D-glucosyltransferase (EC 2.4.1.1), encoded by HPL003_19170.
- starch + H2O ⇌ starch + alpha-D-glucose in the intracellular. 1,4-alpha-D-Glucan glucohydrolase (EC 3.2.1.10, 3.2.1.3), encoded by HPL003_09835 or HPL003_21910.
- H(+) + alpha-D-glucose 6-phosphate(2-) + ADP ⇌ ATP + alpha-D-glucose in the intracellular. ATP:alpha-D-glucose 6-phosphotransferase (EC 2.7.1.1, 2.7.1.2), encoded by HPL003_08335 or HPL003_09510 or HPL003_21845.
- sucrose + H2O ⇌ beta-D-fructofuranose + alpha-D-glucose in the intracellular. sucrose alpha-glucohydrolase (EC 3.2.1.20, 3.2.1.21, 3.2.1.22, 3.2.1.26, 3.2.1.48), encoded by HPL003_01825 or HPL003_09050 or HPL003_13595.
- H2O + D-glucoside ⇌ a primary alcohol + alpha-D-glucose in the intracellular. D-Glucoside glucohydrolase (EC 3.2.1.21), encoded by HPL003_02950 or HPL003_03375 or HPL003_05370 or HPL003_09190 or HPL003_12510 or HPL003_13590 or HPL003_21835.
- acceptor beta-D-glucuronoside + H2O ⇌ D-glucopyranuronate + a primary alcohol in the intracellular. beta-D-glucuronoside glucuronosohydrolase (EC 3.2.1.31), encoded by HPL003_10415.
- H2O + isomaltose ⇌ D-glucopyranose + alpha-D-glucose in the intracellular. Isomaltose 6-alpha-D-glucanohydrolase (EC 3.2.1.10, 3.2.1.21), encoded by HPL003_09835 or HPL003_21910.
- H2O + alpha-D-glucose 6-phosphate(2-) ⇌ phosphate + alpha-D-glucose in the intracellular. alpha-D-Glucose 6-phosphate phosphohydrolase (EC 3.1.3.9), encoded by HPL003_08335 or HPL003_09510 or HPL003_21845.
- H2O + alpha,alpha-trehalose 6-phosphate(2-) ⇌ D-glucopyranose + beta-D-glucose 6-phosphate(2-) in the intracellular. alpha,alpha-Trehalose-6-phosphate phosphoglucohydrolase (EC 3.2.1.122, 3.2.1.93), encoded by HPL003_20975.
- beta-D-glucose 1-phosphate(2-) ⇌ beta-D-glucose 6-phosphate(2-) in the intracellular. beta-D-Glucose 1-phosphate 1,6-phosphomutase (EC 5.4.2.6), encoded by HPL003_08855 or HPL003_21395.
- maltose + phosphate ⇌ D-glucopyranose + beta-D-glucose 1-phosphate(2-) in the intracellular. Maltose:phosphate 1-beta-D-glucosyltransferase (EC 2.4.1.8), encoded by HPL003_08860.
- sucrose + Levan ⇌ D-glucopyranose + Levan in the intracellular. Sucrose:2,1-beta-D-fructan 1-beta-D-fructosyltransferase (EC 2.4.1.10), encoded by HPL003_11340.
- H2O + Levan ⇌ Levan in the intracellular. 2,6-beta-D-Fructan fructanohydrolase (EC 3.2.1.65), encoded by HPL003_11345 or HPL003_13070.
- H(+) + ADP + beta-D-fructofuranose 6-phosphate(2-) ⇌ beta-D-fructofuranose + ATP in the intracellular. ATP:D-fructose 6-phosphotransferase (EC 2.7.1.1, 2.7.1.4), encoded by HPL003_15640.
- H2O + Sucrose 6-phosphate ⇌ beta-D-fructofuranose + alpha-D-glucose 6-phosphate(2-) in the intracellular. Sucrose 6-phosphate fructohydrolase (EC 3.2.1.26, 3.2.1.-), encoded by HPL003_01825 or HPL003_09050 or HPL003_13595.
- sucrose + phosphate ⇌ beta-D-fructofuranose + alpha-D-glucose 1-phosphate(2-) in the intracellular. sucrose:phosphate alpha-D-glucosyltransferase (EC 2.4.1.7), encoded by HPL003_06330.
- H2O + UDP-D-glucose(2-) + 2 NAD(+) ⇌ 3 H(+) + 2 NADH(2-) + UDP-alpha-D-glucuronate(3-) in the intracellular. UDP-glucose:NAD+ 6-oxidoreductase (EC 1.1.1.22), encoded by HPL003_13925 or HPL003_14005.
- H2O + a pectin ⇌ methanol + Pectate in the intracellular. Pectin pectylhydrolase (EC 3.1.1.11), encoded by HPL003_24990.
- 2 H(+) + Sucrose 6-phosphate + Protein histidine ⇌ sucrose + Protein N(pi)-phospho-L-histidine in the intracellular. protein-Npi-phospho-L-histidine:sugar phosphotransferase (EC 2.7.1.69), encoded by HPL003_09055 or HPL003_13585.
- 2 H(+) + alpha,alpha-trehalose 6-phosphate(2-) + Protein histidine ⇌ alpha,alpha-trehalose + Protein N(pi)-phospho-L-histidine in the intracellular. R02780 (EC 2.7.1.69), encoded by HPL003_01225 or HPL003_07985.
- 2 H(+) + maltose 6'-phosphate(2-) + Protein histidine ⇌ maltose + Protein N(pi)-phospho-L-histidine in the intracellular. Protein-N(pai)-phosphohistidine:sugar N(pai)-phosphotransferase (EC 2.7.1.69), encoded by HPL003_01225 or HPL003_07985.
- H2O + Cellulose ⇌ beta-D-glucose + Cellulose in the intracellular. 1,4-beta-D-Glucan glucohydrolase (EC 3.2.1.21), encoded by HPL003_02950 or HPL003_03375 or HPL003_05370 or HPL003_09190 or HPL003_12510 or HPL003_13590 or HPL003_21835.
- H2O + cellobiose ⇌ 2 beta-D-glucose in the intracellular. cellobiose glucohydrolase (EC 3.2.1.21), encoded by HPL003_02950 or HPL003_03375 or HPL003_05370 or HPL003_09190 or HPL003_12510 or HPL003_13590 or HPL003_21835.
- H2O + Cellulose ⇌ cellobiose + Cellulose in the intracellular. 1,4-(1,3;1,4)-beta-D-Glucan 4-glucanohydrolase (EC 3.2.1.4, 3.2.1.91), encoded by HPL003_26960 or HPL003_27305.
- H2O + 1,4-beta-D-Xylan ⇌ D-xylose + 1,4-beta-D-Xylan in the intracellular. D-xylose xylohydrolase (EC 3.2.1.37), encoded by HPL003_16715 or HPL003_24985.

Genes: HPL003_14760, HPL003_04690, HPL003_08335, HPL003_09510, HPL003_21845, HPL003_10415, HPL003_04210, HPL003_09315, HPL003_13870, HPL003_13925, HPL003_14005, HPL003_24990, HPL003_15640, HPL003_02950, HPL003_03375, HPL003_05370, HPL003_09190, HPL003_12510, HPL003_13590, HPL003_21835, HPL003_16715, HPL003_24985, HPL003_01825, HPL003_09050, HPL003_13595, HPL003_26960, HPL003_27305, HPL003_09055, HPL003_13585, HPL003_19160, HPL003_19165, HPL003_20400, HPL003_20975, HPL003_08855, HPL003_21395, HPL003_08860, HPL003_05830, HPL003_06095, HPL003_21345, HPL003_19170, HPL003_11340, HPL003_20405, HPL003_11345, HPL003_13070, HPL003_06330, HPL003_09835, HPL003_21910, HPL003_01225, HPL003_07985